Glycerophospholipid metabolism in Pseudoteredinibacter isoporae

Class: Membrane lipid metabolism. Proteins placed by automatic annotation (unreviewed entries).

Member: glycerol-3-phosphate dehydrogenase [NAD(P)(+)] (EC 1.1.1.94); glycerol-3-phosphate dehydrogenase (NAD(+)) (EC 1.1.1.8). Genes: gpsA (HNR48_003679, A0A7X0JW70)
  sn-glycerol 3-phosphate + NAD(+) = dihydroxyacetone phosphate + NADH + H(+) [RHEA:11092]
  sn-glycerol 3-phosphate + NADP(+) = dihydroxyacetone phosphate + NADPH + H(+) [RHEA:11096]
